# IAPP
Organism: Gallus gallus

Receptors in cell-cell communication lists:
CALCR: listed by ConnectomeDB2025; inferred from the human pair; PMID 10342886, 16531504, 25409149, 9487987
RAMP3: listed by ConnectomeDB2025; inferred from the human pair; PMID 25409149
RBM44: listed by ConnectomeDB2025; inferred from the human pair; PMID 10385705